One carbon pool by folate - Janibacter melonis
KEGG pathway jme00670
Organism: Janibacter melonis (Prokaryotes > Bacteria > Actinomycetota > Janibacter)
Projected from a reference pathway through KEGG orthologs, so not all of it need apply to this organism.
Class: Metabolism > Metabolism of cofactors and vitamins

## Methionine degradation (module M00035, complete in this genome)
Step 1: L-Methionine => S-Adenosyl-L-methionine. Orthophosphate + Diphosphate + S-Adenosyl-L-methionine <=> ATP + L-Methionine + H2O (R00177, EC 2.5.1.6). Catalysed by S-adenosylmethionine synthetase: EEW87_006580.
Step 2: S-Adenosyl-L-methionine => S-Adenosyl-L-homocysteine. S-Adenosyl-L-methionine + DNA cytosine <=> S-Adenosyl-L-homocysteine + 5-Methylcytosine in DNA (R04858, EC 2.1.1.37). Catalysed by DNA (cytosine-5)-methyltransferase 1: dcm (EEW87_004180), dcm (EEW87_015720).
Step 3: S-Adenosyl-L-homocysteine => L-Homocysteine. S-Adenosyl-L-homocysteine + H2O <=> Adenosine + L-Homocysteine (R00192, EC 3.13.2.1). Catalysed by adenosylhomocysteinase: EEW87_004035.
Step 4: L-Serine + L-Homocysteine => L-Cystathionine. L-Serine + L-Homocysteine <=> L-Cystathionine + H2O (R01290, EC 4.2.1.22). Catalysed by cystathionine beta-synthase: EEW87_003105.

## Betaine biosynthesis, choline => betaine (module M00555, complete in this genome)
Step 1: Choline => Betaine aldehyde. Choline + Acceptor <=> Betaine aldehyde + Reduced acceptor (R01025, EC 1.1.99.1). Catalysed by choline dehydrogenase: betA (EEW87_015780).
Step 2: Betaine aldehyde => Betaine. Betaine aldehyde + NAD+ + H2O <=> Betaine + NADH + 2 H+ (R02565, EC 1.2.1.8). Catalysed by betaine-aldehyde dehydrogenase: EEW87_009300, EEW87_009730, EEW87_015785. Alternatively: Betaine aldehyde + NADP+ + H2O <=> Betaine + NADPH + 2 H+ (R02566, EC 1.2.1.8). Catalysed by betaine-aldehyde dehydrogenase: EEW87_009300, EEW87_009730, EEW87_015785.

## C1-unit interconversion, prokaryotes (module M00140, partly present)
Step 1: Tetrahydrofolate <=> 5,10-Methylenetetrahydrofolate. 5,10-Methylenetetrahydrofolate + Glycine + H2O <=> Tetrahydrofolate + L-Serine (R00945, EC 2.1.2.1). Catalysed by glycine hydroxymethyltransferase: EEW87_010610.
Step 2: 5,10-Methylenetetrahydrofolate <=> 5,10-Methenyltetrahydrofolate. 5,10-Methylenetetrahydrofolate + NADP+ <=> 5,10-Methenyltetrahydrofolate + NADPH (R01220, EC 1.5.1.5). Catalysed by methylenetetrahydrofolate dehydrogenase (NADP+) / methenyltetrahydrofolate cyclohydrolase: EEW87_003530.
Step 3: 5,10-Methenyltetrahydrofolate <=> 10-Formyltetrahydrofolate. 5,10-Methenyltetrahydrofolate + H2O <=> 10-Formyltetrahydrofolate + H+ (R01655, EC 3.5.4.9). Catalysed by methylenetetrahydrofolate dehydrogenase (NADP+) / methenyltetrahydrofolate cyclohydrolase: EEW87_003530.
Step 4: 10-Formyltetrahydrofolate <=> Tetrahydrofolate. Reaction R00943. No gene is listed for this step.

## Further reactions
5-Methyltetrahydrofolate <=> Tetrahydrofolate. 5-Methyltetrahydrofolate + L-Homocysteine <=> Tetrahydrofolate + L-Methionine (R00946, EC 2.1.1.13). Catalysed by 5-methyltetrahydrofolate--homocysteine methyltransferase: metH (EEW87_007345).
Tetrahydrofolate <=> 5,10-Methylenetetrahydrofolate. [Protein]-S8-aminomethyldihydrolipoyllysine + Tetrahydrofolate <=> Dihydrolipoylprotein + 5,10-Methylenetetrahydrofolate + Ammonia (R04125, EC 2.1.2.10). Catalysed by glycine cleavage system T protein (aminomethyltransferase): gcvT (EEW87_008705).
5,10-Methylenetetrahydrofolate <=> Dihydrofolate. dUMP + 5,10-Methylenetetrahydrofolate <=> Dihydrofolate + dTMP (R02101, EC 2.1.1.45). Catalysed by thymidylate synthase: EEW87_005345.
Dihydrofolate <=> Tetrahydrofolate. Tetrahydrofolate + NAD+ <=> Dihydrofolate + NADH + H+ (R00936, EC 1.5.1.3). Catalysed by dihydrofolate reductase: EEW87_005340.
Dihydrofolate <=> Tetrahydrofolate. Tetrahydrofolate + NADP+ <=> Dihydrofolate + NADPH + H+ (R00939, EC 1.5.1.3). Catalysed by dihydrofolate reductase: EEW87_005340.
5,10-Methylenetetrahydrofolate => 5-Methyltetrahydrofolate. 5-Methyltetrahydrofolate + NAD+ <=> 5,10-Methylenetetrahydrofolate + NADH + H+ (R07168, EC 1.5.1.54). Catalysed by methylenetetrahydrofolate reductase (NADH): metF (EEW87_008450).
5,10-Methenyltetrahydrofolate => Folinic acid. Folinic acid <=> 5,10-Methenyltetrahydrofolate + H2O (R02300, EC 2.1.2.10). Catalysed by glycine cleavage system T protein (aminomethyltransferase): gcvT.
Folinic acid => 5,10-Methenyltetrahydrofolate. ATP + Folinic acid + H+ <=> ADP + Orthophosphate + 5,10-Methenyltetrahydrofolate (R02301, EC 6.3.3.2). Catalysed by 5-formyltetrahydrofolate cyclo-ligase: EEW87_012675.
5,10-Methenyltetrahydrofolate => Tetrahydrofolate. 5'-Phosphoribosylglycinamide + 5,10-Methenyltetrahydrofolate + H2O <=> 5'-Phosphoribosyl-N-formylglycinamide + Tetrahydrofolate (R04326, EC 2.1.2.2). Catalysed by phosphoribosylglycinamide formyltransferase 1: EEW87_003515.
10-Formyltetrahydrofolate => Tetrahydrofolate. 10-Formyltetrahydrofolate + H2O <=> Formate + Tetrahydrofolate (R00944, EC 3.5.1.10). Catalysed by formyltetrahydrofolate deformylase: purU (EEW87_011195).
10-Formyltetrahydrofolate <=> Tetrahydrofolate. 10-Formyltetrahydrofolate + 5'-Phosphoribosylglycinamide <=> Tetrahydrofolate + 5'-Phosphoribosyl-N-formylglycinamide (R04325, EC 2.1.2.2). Catalysed by phosphoribosylglycinamide formyltransferase 1: EEW87_003515.
10-Formyltetrahydrofolate <=> Tetrahydrofolate. 10-Formyltetrahydrofolate + 1-(5'-Phosphoribosyl)-5-amino-4-imidazolecarboxamide <=> Tetrahydrofolate + 1-(5'-Phosphoribosyl)-5-formamido-4-imidazolecarboxamide (R04560, EC 2.1.2.3). Catalysed by phosphoribosylaminoimidazolecarboxamide formyltransferase / IMP cyclohydrolase: purH (EEW87_003520).
Folate => Tetrahydrofolate. Tetrahydrofolate + 2 NAD+ <=> Folate + 2 NADH + 2 H+ (R00937, EC 1.5.1.3). Catalysed by dihydrofolate reductase: EEW87_005340.
Folate => Tetrahydrofolate. Tetrahydrofolate + 2 NADP+ <=> Folate + 2 NADPH + 2 H+ (R00940, EC 1.5.1.3). Catalysed by dihydrofolate reductase: EEW87_005340.
Folate <=> Dihydrofolate. Dihydrofolate + NAD+ <=> Folate + NADH + H+ (R02235, EC 1.5.1.3). Catalysed by dihydrofolate reductase: EEW87_005340.
Folate <=> Dihydrofolate. Dihydrofolate + NADP+ <=> Folate + NADPH + H+ (R02236, EC 1.5.1.3). Catalysed by dihydrofolate reductase: EEW87_005340.

## Other genes on the map
gcvP (EEW87_007635): aminomethyl-transferring glycine dehydrogenase [K00281; EC 1.4.4.2]
lpdA (EEW87_005245): dihydrolipoyl dehydrogenase [K00382; EC 1.8.1.4]
lpdA (EEW87_008715): dihydrolipoyl dehydrogenase [K00382; EC 1.8.1.4]
gcvH (EEW87_007660): glycine cleavage system protein GcvH [K02437]

## Modules complete in this genome
Methionine degradation (M00035)
Betaine biosynthesis, choline => betaine (M00555)
Glycine cleavage system (M00621)
